Dimethylallyl diphosphate biosynthesis in Paraurantiacibacter namhicola

Class: Isoprenoid biosynthesis. Proteins placed by automatic annotation (unreviewed entries).

Sub-pathway: dimethylallyl diphosphate from (2E)-4-hydroxy-3-methylbutenyl diphosphate
Step 1 of 1: 4-hydroxy-3-methylbut-2-enyl diphosphate reductase (EC 1.17.7.4). Genes: ispH (A6F65_02308, A0A1C7DB97)
  isopentenyl diphosphate + 2 oxidized [2Fe-2S]-[ferredoxin] + H2O = (2E)-4-hydroxy-3-methylbut-2-enyl diphosphate + 2 reduced [2Fe-2S]-[ferredoxin] + 2 H(+) [RHEA:24488]
  dimethylallyl diphosphate + 2 oxidized [2Fe-2S]-[ferredoxin] + H2O = (2E)-4-hydroxy-3-methylbut-2-enyl diphosphate + 2 reduced [2Fe-2S]-[ferredoxin] + 2 H(+) [RHEA:24825]
